Pathway: Terpenoid backbone biosynthesis - Cercocebus atys (sooty mangabey)
KEGG pathway caty00900
Organism: Cercocebus atys (sooty mangabey) (Eukaryotes > Animals > Mammals > Primates)
Projected from a reference pathway through KEGG orthologs, so not all of it need apply to this organism.
Class: Metabolism > Metabolism of terpenoids and polyketides

C5 isoprenoid biosynthesis, mevalonate pathway (module M00095, complete in this genome):
Step 1: Acetyl-CoA <=> Acetoacetyl-CoA. 2 Acetyl-CoA <=> CoA + Acetoacetyl-CoA (R00238, EC 2.3.1.9). Catalysed by acetyl-CoA C-acetyltransferase: ACAT2 (105581323), ACAT1 (105588733).
Step 2: Acetoacetyl-CoA + Acetyl-CoA => (S)-3-Hydroxy-3-methylglutaryl-CoA. (S)-3-Hydroxy-3-methylglutaryl-CoA + CoA <=> Acetyl-CoA + H2O + Acetoacetyl-CoA (R01978, EC 2.3.3.10). Catalysed by hydroxymethylglutaryl-CoA synthase: HMGCS1 (105583501), HMGCS2 (105599580).
Step 3: (S)-3-Hydroxy-3-methylglutaryl-CoA => (R)-Mevalonate. (R)-Mevalonate + CoA + 2 NADP+ <=> (S)-3-Hydroxy-3-methylglutaryl-CoA + 2 NADPH + 2 H+ (R02082, EC 1.1.1.34). Catalysed by hydroxymethylglutaryl-CoA reductase (NADPH): HMGCR (105599201).
Step 4: (R)-Mevalonate => (R)-5-Phosphomevalonate. ATP + (R)-Mevalonate <=> ADP + (R)-5-Phosphomevalonate (R02245, EC 2.7.1.36). Catalysed by mevalonate kinase: MVK (105573217).
Step 5: (R)-5-Phosphomevalonate => (R)-5-Diphosphomevalonate. ATP + (R)-5-Phosphomevalonate <=> ADP + (R)-5-Diphosphomevalonate (R03245, EC 2.7.4.2). Catalysed by phosphomevalonate kinase: PMVK (105593502).
Step 6: (R)-5-Diphosphomevalonate => Isopentenyl diphosphate. ATP + (R)-5-Diphosphomevalonate <=> ADP + Orthophosphate + Isopentenyl diphosphate + CO2 (R01121, EC 4.1.1.33). Catalysed by diphosphomevalonate decarboxylase: MVD (105589878).
Step 7: Isopentenyl diphosphate <=> Dimethylallyl diphosphate (R01123, EC 5.3.3.2). Catalysed by isopentenyl-diphosphate Delta-isomerase: IDI2 (105587712), IDI1 (105587713).

C10-C20 isoprenoid biosynthesis, non-plant eukaryotes (module M00367, complete in this genome):
Step 1: Dimethylallyl diphosphate + Isopentenyl diphosphate => Geranyl diphosphate. Dimethylallyl diphosphate + Isopentenyl diphosphate <=> Diphosphate + Geranyl diphosphate (R01658, EC 2.5.1.1). Catalysed by farnesyl diphosphate synthase: 105590546, FDPS (105593537); geranylgeranyl diphosphate synthase, type III: GGPS1 (105574886).
Step 2: Geranyl diphosphate + Isopentenyl diphosphate => trans,trans-Farnesyl diphosphate. Geranyl diphosphate + Isopentenyl diphosphate <=> Diphosphate + trans,trans-Farnesyl diphosphate (R02003, EC 2.5.1.10). Catalysed by farnesyl diphosphate synthase: 105590546, FDPS; geranylgeranyl diphosphate synthase, type III: GGPS1.
Step 3: trans,trans-Farnesyl diphosphate + Isopentenyl diphosphate => Geranylgeranyl diphosphate. trans,trans-Farnesyl diphosphate + Isopentenyl diphosphate <=> Diphosphate + Geranylgeranyl diphosphate (R02061, EC 2.5.1.29). Catalysed by geranylgeranyl diphosphate synthase, type III: GGPS1.

Further reactions:
trans,trans-Farnesyl diphosphate => ditrans,polycis-Polyprenyl diphosphate. trans,trans-Farnesyl diphosphate + n Isopentenyl diphosphate <=> ditrans,polycis-Polyprenyl diphosphate + n Diphosphate (R05556, EC 2.5.1.87). Catalysed by ditrans,polycis-polyprenyl diphosphate synthase: DHDDS (105594928); dehydrodolichyl diphosphate syntase complex subunit NUS1: NUS1 (105581437).
trans,trans-Farnesyl diphosphate => all-trans-Decaprenyl diphosphate. trans,trans-Farnesyl diphosphate + 7 Isopentenyl diphosphate <=> all-trans-Decaprenyl diphosphate + 7 Diphosphate (R09249, EC 2.5.1.91). Catalysed by decaprenyl-diphosphate synthase subunit 1: PDSS1 (105583767); decaprenyl-diphosphate synthase subunit 2: PDSS2 (105589035).
trans,trans-Farnesyl diphosphate => S-Farnesyl protein. trans,trans-Farnesyl diphosphate + Protein-cysteine <=> S-Farnesyl protein + Diphosphate (R09844, EC 2.5.1.58). Catalysed by protein farnesyltransferase subunit beta: FNTB (105582839); protein farnesyltransferase/geranylgeranyltransferase type-1 subunit alpha: FNTA (105595744).
S-Farnesyl protein => Protein C-terminal S-farnesyl-L-cysteine. S-Farnesyl protein + H2O <=> Protein C-terminal S-farnesyl-L-cysteine + Peptide (R09845, EC 3.4.24.84). Catalysed by STE24 endopeptidase: ZMPSTE24 (105594701); intramembrane prenyl-peptidase: RCE1 (105577375).
Protein C-terminal S-farnesyl-L-cysteine => Protein C-terminal S-farnesyl-L-cysteine methyl ester. S-Adenosyl-L-methionine + Protein C-terminal S-farnesyl-L-cysteine <=> S-Adenosyl-L-homocysteine + Protein C-terminal S-farnesyl-L-cysteine methyl ester (R04496, EC 2.1.1.100). Catalysed by protein-S-isoprenylcysteine O-methyltransferase: ICMT (105580946).
Farnesylcysteine => 2-trans,6-trans-Farnesal. Farnesylcysteine + Oxygen + H2O <=> 2-trans,6-trans-Farnesal + L-Cysteine + Hydrogen peroxide (R09562, EC 1.8.3.5, 1.8.3.6). Catalysed by prenylcysteine oxidase / farnesylcysteine lyase: PCYOX1 (105576534).

Modules complete in this genome:
C10-C20 isoprenoid biosynthesis, non-plant eukaryotes (M00367)
C5 isoprenoid biosynthesis, mevalonate pathway (M00095)
